One subsystem of Gut microbiome atlas model msp_1250, a genome-scale metabolic model of Drancourtella sp. An12 & An57 (metagenomic species pangenome msp_1250): 3 reactions.
The model file names no subsystems; reactions are grouped by the subsystem or pathway that their identifiers have in BiGG, VMH, KEGG or MetaCyc, so a group may be only a fragment of its pathway.

- ATP + Riboflavin => ADP + FMN in the cytosol. ATP:riboflavin 5'-phosphotransferase (EC 2.7.1.26), no gene assigned.
- ATP + FMN => PPi + FAD in the cytosol. ATP:FMN adenylyltransferase (EC 2.7.7.2), no gene assigned.
- H2O + 5-Amino-6--5-phosphoribitylaminouracil => Phosphate + H+ + 4--1-D-Ribitylamino-5-aminouracil in the cytosol. pyrimidine phosphatase (EC 3.1.3.-), no gene assigned.

Subsystem: Riboflavin metabolism